Pentose phosphate pathway - Bacteroides uniformis
KEGG pathway bun00030
Organism: Bacteroides uniformis (Prokaryotes > Bacteria > Bacteroidota > Bacteroides)
Genes are placed on KEGG's reference pathway by orthology. The organism may not use every step.
Class: Metabolism > Carbohydrate metabolism

The pentose phosphate pathway is a process of glucose turnover that produces NADPH as reducing equivalents and pentoses as essential parts of nucleotides. There are two different phases in the pathway. One is irreversible oxidative phase in which glucose-6P is converted to ribulose-5P by oxidative decarboxylation, and NADPH is generated. The other is reversible non-oxidative phase in which phosphorylated sugars are interconverted to generate xylulose-5P, ribulose-5P, and ribose-5P. Phosphoribosyl pyrophosphate (PRPP) formed from ribose-5P is an activated compound used in the biosynthesis of histidine and purine/pyrimidine nucleotides. This pathway map also shows the Entner-Doudoroff pathway where 6-P-gluconate is dehydrated and then cleaved into pyruvate and glyceraldehyde-3P.

Pentose phosphate pathway (Pentose phosphate cycle) (module M00004, complete in this genome)
1. beta-D-Glucose 6-phosphate => D-Glucono-1,5-lactone 6-phosphate. beta-D-Glucose 6-phosphate + NADP+ <=> D-Glucono-1,5-lactone 6-phosphate + NADPH + H+ (R02736, EC 1.1.1.363, 1.1.1.49). Catalysed by glucose-6-phosphate 1-dehydrogenase: zwf (Bun01g_23400). Alternatively: beta-D-Glucose 6-phosphate + NAD+ <=> D-Glucono-1,5-lactone 6-phosphate + NADH + H+ (R10907, EC 1.1.1.363). Catalysed by glucose-6-phosphate 1-dehydrogenase: zwf.
2. D-Glucono-1,5-lactone 6-phosphate => 6-Phospho-D-gluconate. D-Glucono-1,5-lactone 6-phosphate + H2O <=> 6-Phospho-D-gluconate (R02035, EC 3.1.1.31). Catalysed by 6-phosphogluconolactonase: Bun01g_23410; 6-phosphogluconolactonase: Bun01g_18650, Bun01g_36050.
3. 6-Phospho-D-gluconate => D-Ribulose 5-phosphate. 6-Phospho-D-gluconate + NADP+ <=> D-Ribulose 5-phosphate + CO2 + NADPH + H+ (R01528, EC 1.1.1.44). Catalysed by 6-phosphogluconate dehydrogenase: Bun01g_23390. Alternatively: 6-Phospho-D-gluconate + NAD+ <=> D-Ribulose 5-phosphate + CO2 + NADH + H+ (R10221, EC 1.1.1.343). Catalysed by 6-phosphogluconate dehydrogenase: Bun01g_23390.
4. D-Ribulose 5-phosphate <=> D-Xylulose 5-phosphate (R01529, EC 5.1.3.1). Catalysed by ribulose-phosphate 3-epimerase: Bun01g_00600.
5. From the product of step 3: D-Ribulose 5-phosphate <=> D-Ribose 5-phosphate. D-Ribose 5-phosphate <=> D-Ribulose 5-phosphate (R01056, EC 5.3.1.6). Catalysed by ribose 5-phosphate isomerase A: Bun01g_27140; ribose 5-phosphate isomerase B: Bun01g_21730.
6. D-Ribose 5-phosphate + D-Xylulose 5-phosphate <=> Sedoheptulose 7-phosphate + D-Glyceraldehyde 3-phosphate. Sedoheptulose 7-phosphate + D-Glyceraldehyde 3-phosphate <=> D-Ribose 5-phosphate + D-Xylulose 5-phosphate (R01641, EC 2.2.1.1). Catalysed by transketolase: Bun01g_21740.
7. Sedoheptulose 7-phosphate + D-Glyceraldehyde 3-phosphate <=> D-Erythrose 4-phosphate + D-Fructose 6-phosphate (R08575, EC 2.2.1.2). Catalysed by transaldolase: tal (Bun01g_19510).
8. D-Erythrose 4-phosphate + D-Xylulose 5-phosphate <=> D-Fructose 6-phosphate + D-Glyceraldehyde 3-phosphate. D-Fructose 6-phosphate + D-Glyceraldehyde 3-phosphate <=> D-Erythrose 4-phosphate + D-Xylulose 5-phosphate (R01067, EC 2.2.1.1). Catalysed by transketolase: Bun01g_21740.
9. D-Fructose 6-phosphate <=> alpha-D-Glucose 6-phosphate. alpha-D-Glucose 6-phosphate <=> D-Fructose 6-phosphate (R13199, EC 5.3.1.9). Catalysed by glucose-6-phosphate isomerase: pgi (Bun01g_37960); glucose-6-phosphate isomerase, archaeal: Bun01g_16920, Bun01g_16950.
10. alpha-D-Glucose 6-phosphate <=> beta-D-Glucose 6-phosphate (R02739, EC 5.3.1.9). Catalysed by glucose-6-phosphate isomerase: pgi; glucose-6-phosphate isomerase, archaeal: Bun01g_16920, Bun01g_16950.

Formaldehyde assimilation, ribulose monophosphate pathway (module M00345, partly present)
1. D-Ribulose 5-phosphate + Formaldehyde <=> D-arabino-Hex-3-ulose 6-phosphate. Reaction R05338. No gene is listed for this step.
2. D-arabino-Hex-3-ulose 6-phosphate <=> D-Fructose 6-phosphate. Reaction R05339. No gene is listed for this step.
3. D-Fructose 6-phosphate => D-Fructose 1,6-bisphosphate. ATP + D-Fructose 6-phosphate <=> ADP + D-Fructose 1,6-bisphosphate (R00756, EC 2.7.1.11). Catalysed by 6-phosphofructokinase 1: pfkA1 (Bun01g_18480), pfkA2 (Bun01g_37660); ATP-dependent phosphofructokinase / diphosphate-dependent phosphofructokinase: pfkA3 (Bun01g_09680).
4. D-Fructose 1,6-bisphosphate <=> D-Glyceraldehyde 3-phosphate. D-Fructose 1,6-bisphosphate <=> Glycerone phosphate + D-Glyceraldehyde 3-phosphate (R01068, EC 4.1.2.13). Catalysed by fructose-bisphosphate aldolase, class II: Bun01g_20850; fructose-bisphosphate aldolase, class I: Bun01g_18520.

Further reactions
* 2-Dehydro-3-deoxy-6-phospho-D-gluconate <=> D-Glyceraldehyde 3-phosphate + Pyruvate (R05605, EC 4.1.2.14). Catalysed by 2-dehydro-3-deoxyphosphogluconate aldolase / (4S)-4-hydroxy-2-oxoglutarate aldolase: Bun01g_29660.
* D-Ribose 5-phosphate <=> 5-Phospho-alpha-D-ribose 1-diphosphate. ATP + D-Ribose 5-phosphate <=> AMP + 5-Phospho-alpha-D-ribose 1-diphosphate (R01049, EC 2.7.6.1). Catalysed by ribose-phosphate pyrophosphokinase: Bun01g_27100.
* 2-Dehydro-3-deoxy-D-gluconate => 2-Dehydro-3-deoxy-6-phospho-D-gluconate. ATP + 2-Dehydro-3-deoxy-D-gluconate <=> ADP + 2-Dehydro-3-deoxy-6-phospho-D-gluconate (R01541, EC 2.7.1.45). Catalysed by 2-dehydro-3-deoxygluconokinase: Bun01g_29680, Bun01g_38420.
* D-Fructose 6-phosphate <=> D-Fructose 1,6-bisphosphate. Diphosphate + D-Fructose 6-phosphate <=> Orthophosphate + D-Fructose 1,6-bisphosphate (R00764, EC 2.7.1.90). Catalysed by diphosphate-dependent phosphofructokinase: pfp (Bun01g_21510); ATP-dependent phosphofructokinase / diphosphate-dependent phosphofructokinase: pfkA3.
* D-Fructose 1,6-bisphosphate => D-Fructose 6-phosphate. D-Fructose 1,6-bisphosphate + H2O <=> D-Fructose 6-phosphate + Orthophosphate (R00762, EC 3.1.3.11). Catalysed by fructose-1,6-bisphosphatase III: fbp (Bun01g_23310).
* alpha-D-Glucose 6-phosphate <=> beta-D-Fructose 6-phosphate (R02740, EC 5.3.1.9). Catalysed by glucose-6-phosphate isomerase: pgi; glucose-6-phosphate isomerase, archaeal: Bun01g_16920, Bun01g_16950.
* D-Ribose <=> D-Ribose 5-phosphate. ATP + D-Ribose <=> ADP + D-Ribose 5-phosphate (R01051, EC 2.7.1.15). Catalysed by ribokinase: rbsK_1 (Bun01g_09020), rbsK_2 (Bun01g_09030).
* alpha-D-Ribose 1-phosphate <=> D-Ribose 5-phosphate (R01057, EC 5.4.2.2). Catalysed by phosphoglucomutase: Bun01g_30420.
* 2-Deoxy-D-ribose 5-phosphate <=> D-Glyceraldehyde 3-phosphate. 2-Deoxy-D-ribose 5-phosphate <=> D-Glyceraldehyde 3-phosphate + Acetaldehyde (R01066, EC 4.1.2.4). Catalysed by deoxyribose-phosphate aldolase: Bun01g_08750.
* Deoxyribose <=> 2-Deoxy-D-ribose 5-phosphate. 2-Deoxy-D-ribose 5-phosphate + ADP <=> Deoxyribose + ATP (R02750, EC 2.7.1.15). Catalysed by ribokinase: rbsK_1, rbsK_2.

Modules complete in this genome
* Pentose phosphate pathway (Pentose phosphate cycle) (M00004)
* PRPP biosynthesis, ribose-5P => PRPP (M00005)
* Pentose phosphate pathway, oxidative phase, glucose-6P => ribulose-5P (M00006)
* Pentose phosphate pathway, non-oxidative phase, fructose-6P => ribose-5P (M00007)
* Galacturonate degradation, bacteria, galacturonate => pyruvate + glyceraldehyde-3P (M00631)
